# Cationic antimicrobial peptide (CAMP) resistance - Anaplasma centrale
KEGG pathway acn01503
Organism: Anaplasma centrale (Prokaryotes > Bacteria > Alphaproteobacteria > Anaplasma)
Genes are placed on KEGG's reference pathway by orthology. The organism may not use every step.
Class: Human Diseases > Drug resistance: antimicrobial

Cationic antimicrobial peptides (CAMPs) play an important role in host defense against microbial infection and are key components of the innate immune response. These are found among all classes of life ranging from prokaryotes to humans. In addition to the natural peptides, thousands of synthetic variants have been produced. CAMPs weaken the integrity of the bacterial inner and outer membranes and subsequently kill bacterial cells. On the other hand, bacteria have developed a number of mechanisms against CAMPs. These resistance mechanisms include decreased affinity to CAMPs by substitution of anionic cell surface constituents with cationic molecules; biosynthesis and crosslinking of cell envelope components; external trapping mechanisms that bind or neutralize the CAMPs by direct secretion of proteins, or the release of CAMPs binding molecules from the host cell surface; membrane efflux pumps; and production of peptidases.

[Genes]
  ACIS_00293: putative serine protease [K04771; EC 3.4.21.107]
  tolC (ACIS_00327): outer membrane protein TolC [K12340]
